Urea cycle in Ureibacillus acetophenoni

Class: Nitrogen metabolism. Proteins placed by automatic annotation (unreviewed entries).

Sub-pathway: L-ornithine and urea from L-arginine
Step 1 of 1: arginase (EC 3.5.3.1). Genes: SAMN05877842_1118 (A0A285UIN2)
  L-arginine + H2O = urea + L-ornithine [RHEA:20569]
